A KEGG organism pathway
Organism: Caballeronia cordobensis (Prokaryotes > Bacteria > Betaproteobacteria > Caballeronia)
Derived from the reference map by orthology, which does not show that the pathway is active here.

[Reaction sequence 1 (genes listed for only part of it)]
(1) UDP-N-acetyl-alpha-D-glucosamine => UDP-3-O-(3-hydroxytetradecanoyl)-N-acetylglucosamine. (3R)-3-Hydroxytetradecanoyl-[acyl-carrier protein] + UDP-N-acetyl-alpha-D-glucosamine <=> Acyl-carrier protein + UDP-3-O-(3-hydroxytetradecanoyl)-N-acetylglucosamine (R04567, EC 2.3.1.129). Catalysed by UDP-N-acetylglucosamine acyltransferase: lpxA (BRPE67_ACDS11060).
(2) UDP-3-O-(3-hydroxytetradecanoyl)-N-acetylglucosamine => UDP-3-O-(3-hydroxytetradecanoyl)-D-glucosamine. UDP-3-O-(3-hydroxytetradecanoyl)-N-acetylglucosamine + H2O <=> UDP-3-O-(3-hydroxytetradecanoyl)-D-glucosamine + Acetate (R04587, EC 3.5.1.108). Catalysed by UDP-3-O-[3-hydroxymyristoyl] N-acetylglucosamine deacetylase: BRPE67_ACDS23580.
(3) UDP-3-O-(3-hydroxytetradecanoyl)-D-glucosamine => UDP-2,3-bis(3-hydroxytetradecanoyl)glucosamine. UDP-3-O-(3-hydroxytetradecanoyl)-D-glucosamine + (3R)-3-Hydroxytetradecanoyl-[acyl-carrier protein] <=> UDP-2,3-bis(3-hydroxytetradecanoyl)glucosamine + Acyl-carrier protein (R04550, EC 2.3.1.191). Catalysed by UDP-3-O-[3-hydroxymyristoyl] glucosamine N-acyltransferase: lpxD (BRPE67_ACDS11040).
(4) UDP-2,3-bis(3-hydroxytetradecanoyl)glucosamine => Lipid X. UDP-2,3-bis(3-hydroxytetradecanoyl)glucosamine + H2O <=> UMP + Lipid X (R04549, EC 3.6.1.54). Catalysed by UDP-2,3-diacylglucosamine hydrolase: lpxH (BRPE67_ACDS17860).
(5) UDP-2,3-bis(3-hydroxytetradecanoyl)glucosamine + Lipid X => Lipid A disaccharide. UDP-2,3-bis(3-hydroxytetradecanoyl)glucosamine + Lipid X <=> UDP + Lipid A disaccharide (R04606, EC 2.4.1.182). Catalysed by lipid-A-disaccharide synthase: lpxB (BRPE67_ACDS11070).
(6) Lipid A disaccharide => 2,3,2'3'-Tetrakis(3-hydroxytetradecanoyl)-D-glucosaminyl-1,6-beta-D-glucosamine 1,4'-bisphosphate. ATP + Lipid A disaccharide <=> ADP + 2,3,2'3'-Tetrakis(3-hydroxytetradecanoyl)-D-glucosaminyl-1,6-beta-D-glucosamine 1,4'-bisphosphate (R04657, EC 2.7.1.130). Catalysed by tetraacyldisaccharide 4'-kinase: lpxK (BRPE67_ACDS21930).
(7) 2,3,2'3'-Tetrakis(3-hydroxytetradecanoyl)-D-glucosaminyl-1,6-beta-D-glucosamine 1,4'-bisphosphate => 3-Deoxy-D-manno-octulosonyl-lipid IV(A). 2,3,2'3'-Tetrakis(3-hydroxytetradecanoyl)-D-glucosaminyl-1,6-beta-D-glucosamine 1,4'-bisphosphate + CMP-3-deoxy-D-manno-octulosonate <=> 3-Deoxy-D-manno-octulosonyl-lipid IV(A) + CMP (R04658, EC 2.4.99.12). Catalysed by 3-deoxy-D-manno-octulosonic-acid transferase: BRPE67_ACDS20950.
(8) 3-Deoxy-D-manno-octulosonyl-lipid IV(A) => KDO2-lipid IVA. 3-Deoxy-D-manno-octulosonyl-lipid IV(A) + CMP-3-deoxy-D-manno-octulosonate <=> KDO2-lipid IVA + CMP (R05074, EC 2.4.99.13). Catalysed by 3-deoxy-D-manno-octulosonic-acid transferase: BRPE67_ACDS20950.
(9) KDO2-lipid IVA => Lauroyl-KDO2-lipid IV(A). Dodecanoyl-[acyl-carrier protein] + KDO2-lipid IVA <=> Lauroyl-KDO2-lipid IV(A) + Acyl-carrier protein (R05146, EC 2.3.1.241). Catalysed by Kdo2-lipid IVA lauroyltransferase/acyltransferase: BRPE67_ACDS27680.
(10) Lauroyl-KDO2-lipid IV(A) => KDO2-lipid A. Reaction R05075. No gene is listed for this step.

[Further reactions]
* Lipid IVB => Deacyl-lipid IVB. Lipid IVB + H2O <=> Deacyl-lipid IVB + (R)-3-Hydroxymyristic acid (R12198, EC 3.1.1.-). Catalysed by lipid A 3-O-deacylase: BRPE67_ACDS02220.
* 2,3,2'3'-Tetrakis(3-hydroxytetradecanoyl)-D-glucosaminyl-1,6-beta-D-glucosamine 1,4'-bisphosphate => Deacyl-lipid IVA. 2,3,2'3'-Tetrakis(3-hydroxytetradecanoyl)-D-glucosaminyl-1,6-beta-D-glucosamine 1,4'-bisphosphate + H2O <=> Deacyl-lipid IVA + (R)-3-Hydroxymyristic acid (R12199, EC 3.1.1.-). Catalysed by lipid A 3-O-deacylase: BRPE67_ACDS02220.
* D-Arabinose 5-phosphate => 3-Deoxy-D-manno-octulosonate 8-phosphate. 3-Deoxy-D-manno-octulosonate 8-phosphate + Orthophosphate <=> Phosphoenolpyruvate + D-Arabinose 5-phosphate + H2O (R03254, EC 2.5.1.55). Catalysed by 2-dehydro-3-deoxyphosphooctonate aldolase (KDO 8-P synthase): kdsA (BRPE67_ACDS18120).
* 3-Deoxy-D-manno-octulosonate 8-phosphate => 3-Deoxy-D-manno-octulosonate. 3-Deoxy-D-manno-octulosonate 8-phosphate + H2O <=> 3-Deoxy-D-manno-octulosonate + Orthophosphate (R03350, EC 3.1.3.45). Catalysed by 3-deoxy-D-manno-octulosonate 8-phosphate phosphatase (KDO 8-P phosphatase): yrbI (BRPE67_ACDS02510).
* 3-Deoxy-D-manno-octulosonate => CMP-3-deoxy-D-manno-octulosonate. CTP + 3-Deoxy-D-manno-octulosonate <=> Diphosphate + CMP-3-deoxy-D-manno-octulosonate (R03351, EC 2.7.7.38). Catalysed by 3-deoxy-manno-octulosonate cytidylyltransferase (CMP-KDO synthetase): kdsB (BRPE67_ACDS21950).
* Sedoheptulose 7-phosphate <=> D-glycero-beta-D-manno-Heptose 7-phosphate (R05645, EC 5.3.1.28). Catalysed by D-sedoheptulose 7-phosphate isomerase: gmhA (BRPE67_ACDS28060).
* D-glycero-beta-D-manno-Heptose 7-phosphate => D-glycero-beta-D-manno-Heptose 1,7-bisphosphate. ATP + D-glycero-beta-D-manno-Heptose 7-phosphate <=> ADP + D-glycero-beta-D-manno-Heptose 1,7-bisphosphate (R05646, EC 2.7.1.167). Catalysed by D-glycero-beta-D-manno-heptose-7-phosphate kinase: BRPE67_ACDS20440.
* D-glycero-beta-D-manno-Heptose 1,7-bisphosphate => D-glycero-beta-D-manno-Heptose 1-phosphate. D-glycero-beta-D-manno-Heptose 1,7-bisphosphate + H2O <=> D-glycero-beta-D-manno-Heptose 1-phosphate + Orthophosphate (R05647, EC 3.1.3.82). Catalysed by D-glycero-D-manno-heptose 1,7-bisphosphate phosphatase: BRPE67_ACDS03910, BRPE67_ECDS00290.
* D-glycero-beta-D-manno-Heptose 1-phosphate => ADP-D-glycero-beta-D-manno-heptose. ATP + D-glycero-beta-D-manno-Heptose 1-phosphate <=> Diphosphate + ADP-D-glycero-beta-D-manno-heptose (R05644, EC 2.7.7.70). Catalysed by D-glycero-beta-D-manno-heptose 1-phosphate adenylyltransferase: rfaE (BRPE67_ACDS01550).
* ADP-D-glycero-beta-D-manno-heptose <=> ADP-L-glycero-beta-D-manno-heptose (R05176, EC 5.1.3.20). Catalysed by ADP-L-glycero-D-manno-heptose 6-epimerase: hldD (BRPE67_ACDS20430).
* Sedoheptulose 7-phosphate <=> D-glycero-alpha-D-manno-Heptose 7-phosphate (R09769, EC 5.3.1.28). Catalysed by D-sedoheptulose 7-phosphate isomerase: gmhA.
* D-glycero-alpha-D-manno-Heptose 1,7-bisphosphate => D-glycero-alpha-D-manno-Heptose 1-phosphate. D-glycero-alpha-D-manno-Heptose 1,7-bisphosphate + H2O <=> D-glycero-alpha-D-manno-Heptose 1-phosphate + Orthophosphate (R09771, EC 3.1.3.83). Catalysed by D-glycero-D-manno-heptose 1,7-bisphosphate phosphatase: BRPE67_ACDS03910, BRPE67_ECDS00290.
* Octadecanoyl-[acyl-carrier protein] + H. pylori KDO2-lipid IVA <=> Stearoyl-KDO2-lipid IVA + Acyl-carrier protein (R12193, EC 2.3.1.-). Catalysed by Kdo2-lipid IVA lauroyltransferase/acyltransferase: BRPE67_ACDS27680.
* D-Arabinose 5-phosphate <=> D-Ribulose 5-phosphate (R01530, EC 5.3.1.13). Catalysed by arabinose-5-phosphate isomerase: kpsF_gutQ (BRPE67_ACDS02520).
* 3-Deoxy-D-manno-octulosonyl-lipid IV(A) + CMP-3-deoxy-D-manno-octulosonate <=> Di[3-deoxy-D-manno-octulosonyl]-lipid IV(A) + CMP (R06285, EC 2.4.99.13). Catalysed by 3-deoxy-D-manno-octulosonic-acid transferase: BRPE67_ACDS20950.

[Other genes on the map]
* BRPE67_ACDS20970: lipopolysaccharide heptosyltransferase I [K02841; EC 2.4.99.23]
* BRPE67_BCDS06920: lipopolysaccharide heptosyltransferase I [K02841; EC 2.4.99.23]
* BRPE67_ACDS04560: lipopolysaccharide heptosyltransferase II [K02843; EC 2.4.99.24]
* BRPE67_ACDS08260: O-antigen polymerase [K02847; EC 2.4.99.26]

Name of this pathway: Lipopolysaccharide biosynthesis - Caballeronia cordobensis
KEGG pathway bue00540
Class: Metabolism > Glycan biosynthesis and metabolism
